One subsystem of AGORA2 Selenomonas noxia F0398, a genome-scale metabolic model of Selenomonas noxia F0398, version 2.01: 18 reactions and 3 genes.

1. Hydrolysis of L-alanyl-L-aspartate, EC 3.4.11.23
   L-alanyl-L-aspartate + Water ⇌ L-alanine + L-aspartate  (cytosol)
   Genes: HMPREF9432_RS07655 or HMPREF9432_RS05090 or HMPREF9432_RS09010

2. Hydrolysis of L-alanyl-L-glutamine, EC 3.4.11.23
   L-alanyl-L-glutamine + Water ⇌ L-alanine + L-glutamine  (cytosol)
   Genes: HMPREF9432_RS07655 or HMPREF9432_RS05090 or HMPREF9432_RS09010

3. Hydrolysis of L-alanyl-L-glutamate, EC 3.4.11.23
   L-alanyl-L-glutamate + Water ⇌ L-alanine + L-glutamate  (cytosol)
   Genes: HMPREF9432_RS07655 or HMPREF9432_RS05090 or HMPREF9432_RS09010

4. Hydrolysis of L-alanylglycine, EC 3.4.11.23
   L-alanylglycine + Water ⇌ L-alanine + Glycine  (cytosol)
   Genes: HMPREF9432_RS07655 or HMPREF9432_RS05090 or HMPREF9432_RS09010

5. Hydrolysis of L-alanyl-L-histidine, EC 3.4.11.23
   L-alanyl-L-histidine + Water ⇌ L-alanine + L-histidine  (cytosol)
   Genes: HMPREF9432_RS07655 or HMPREF9432_RS05090 or HMPREF9432_RS09010

6. Hydrolysis of L-alanyl-L-leucine, EC 3.4.11.23
   L-alanyl-L-leucine + Water ⇌ L-alanine + L-leucine  (cytosol)
   Genes: HMPREF9432_RS07655 or HMPREF9432_RS05090 or HMPREF9432_RS09010

7. Hydrolysis of L-alanyl-L-threonine, EC 3.4.11.23
   L-alanyl-L-threonine + Water ⇌ L-alanine + L-threonine  (cytosol)
   Genes: HMPREF9432_RS07655 or HMPREF9432_RS05090 or HMPREF9432_RS09010

8. Hydrolysis of L-methionyl-L-alanine, EC 3.4.11.23
   Water + L-methionyl-L-alanine ⇌ L-alanine + L-methionine  (cytosol)
   Genes: HMPREF9432_RS07655 or HMPREF9432_RS05090 or HMPREF9432_RS09010

9. Hydrolysis of Glycyl-L-methionine, EC 3.4.11.23
   Glycyl-L-methionine + Water ⇌ Glycine + L-methionine  (cytosol)
   Genes: HMPREF9432_RS07655 or HMPREF9432_RS05090 or HMPREF9432_RS09010

10. Hydrolysis of Glycyl-L-asparagine, EC 3.4.11.23
   Glycyl-L-asparagine + Water ⇌ L-asparagine + Glycine  (cytosol)
   Genes: HMPREF9432_RS07655 or HMPREF9432_RS05090 or HMPREF9432_RS09010

11. Hydrolysis of Glycyl-L-aspartate, EC 3.4.11.23
   Glycyl-L-aspartate + Water ⇌ L-aspartate + Glycine  (cytosol)
   Genes: HMPREF9432_RS07655 or HMPREF9432_RS05090 or HMPREF9432_RS09010

12. Hydrolysis of Glycyl-L-glutamine, EC 3.4.11.23
   Glycyl-L-glutamine + Water ⇌ L-glutamine + Glycine  (cytosol)
   Genes: HMPREF9432_RS07655 or HMPREF9432_RS05090 or HMPREF9432_RS09010

13. Hydrolysis of Glycyl-L-glutamate, EC 3.4.11.23
   Glycyl-L-glutamate + Water ⇌ L-glutamate + Glycine  (cytosol)
   Genes: HMPREF9432_RS07655 or HMPREF9432_RS05090 or HMPREF9432_RS09010

14. Hydrolysis of Glycylleucine, EC 3.4.11.2
   Glycylleucine + Water ⇌ Glycine + L-leucine  (cytosol)
   Genes: HMPREF9432_RS07655 or HMPREF9432_RS05090 or HMPREF9432_RS09010

15. Hydrolysis of Glycylphenylalanine, EC 3.4.11.2
   Glycylphenylalanine + Water ⇌ Glycine + L-phenylalanine  (cytosol)
   Genes: HMPREF9432_RS07655 or HMPREF9432_RS05090 or HMPREF9432_RS09010

16. Hydrolysis of Prolylglycine, EC 3.4.13.18
   Glycylproline + Water ⇌ Glycine + L-proline  (cytosol)
   Genes: HMPREF9432_RS07655 or HMPREF9432_RS05090 or HMPREF9432_RS09010

17. Hydrolysis of Glycyl-L-tyrosine, EC 3.4.11.23
   Glycyl-L-tyrosine + Water ⇌ Glycine + L-tyrosine  (cytosol)
   Genes: HMPREF9432_RS07655 or HMPREF9432_RS05090 or HMPREF9432_RS09010

18. Gly-Cys aminopeptidase
   Gly-Cys + Water → L-cysteine + Glycine  (cytosol)
   Genes: HMPREF9432_RS07655 or HMPREF9432_RS05090 or HMPREF9432_RS09010

Subsystem: Peptide metabolism